Organism: Homo sapiens

Predicted complexes listed under this subunit:
- [this subunit], PCDHB15 [hu.MAP, hu.MAP2]
- PPP1R2, CIAPIN1, DCTPP1, [this subunit], HSPB8 [Havugimana2012]

Subunit: ENY2